EMBL GEMs Sulfitobacter donghicola DSW 25 KCTC 12864 JCM 14565: Cell Envelope Biosynthesis
Organism: Sulfitobacter donghicola DSW 25 KCTC 12864 JCM 14565
125 reactions and 45 genes.
The model file names no subsystems; reactions are grouped by the subsystem or pathway that their identifiers have in BiGG, VMH, KEGG or MetaCyc, so a group may be only a fragment of its pathway.

1. 3-oxoacyl-[acyl-carrier-protein] reductase (n-C4:0), EC 1.1.1.100
   Acetoacetyl-ACP + H+ + NADPH <-> (3R)-3-Hydroxyacyl-[acyl-carrier protein] + NADP+  (cytosol)
   Genes: WP_025057669.1 or WP_025057845.1 or WP_025058225.1 or WP_025059677.1 or WP_025059961.1

2. 3-hydroxyacyl-[acyl-carrier-protein] dehydratase (n-C4:0), EC 4.2.1.58
   (3R)-3-Hydroxyacyl-[acyl-carrier protein] -> But-2-enoyl-[acyl-carrier protein] + H2O  (cytosol)
   Genes: WP_025059801.1 or WP_025060774.1

3. Enoyl-[acyl-carrier-protein] reductase (NADH) (n-C4:0), EC 2.3.1.-
   But-2-enoyl-[acyl-carrier protein] + H+ + NADH -> Butyryl-ACP (n-C4:0ACP) + NAD+  (cytosol)
   Genes: WP_025060371.1

4. 3-oxoacyl-[acyl-carrier-protein] synthase (n-C6:0), EC 2.3.1.86
   Butyryl-ACP (n-C4:0ACP) + H+ + Malonyl-[acyl-carrier protein] -> 3-Oxohexanoyl-[acyl-carrier protein] + Acyl carrier protein + CO2  (cytosol)
   Genes: WP_025057842.1 or WP_025059803.1 or WP_025060428.1 or WP_025060614.1

5. 3-oxoacyl-[acyl-carrier-protein] reductase (n-C6:0), EC 2.3.1.86
   3-Oxohexanoyl-[acyl-carrier protein] + H+ + NADPH <-> (R)-3-Hydroxyhexanoyl-[acyl-carrier protein] + NADP+  (cytosol)
   Genes: WP_025057669.1 or WP_025057845.1 or WP_025058225.1 or WP_025059677.1 or WP_025059961.1

6. 3-hydroxyacyl-[acyl-carrier-protein] dehydratase (n-C6:0), EC 4.2.1.59
   (R)-3-Hydroxyhexanoyl-[acyl-carrier protein] -> H2O + Trans-Hex-2-enoyl-[acyl-carrier protein]  (cytosol)
   Genes: WP_025059801.1 or WP_025060774.1

7. Enoyl-[acyl-carrier-protein] reductase (NADH) (n-C6:0), EC 2.3.1.-
   H+ + NADH + Trans-Hex-2-enoyl-[acyl-carrier protein] -> Hexanoyl-ACP (n-C6:0ACP) + NAD+  (cytosol)
   Genes: WP_025060371.1

8. 3-oxoacyl-[acyl-carrier-protein] synthase (n-C8:0), EC 2.3.1.86
   H+ + Hexanoyl-ACP (n-C6:0ACP) + Malonyl-[acyl-carrier protein] -> 3-Oxooctanoyl-[acyl-carrier protein] + Acyl carrier protein + CO2  (cytosol)
   Genes: WP_025057842.1 or WP_025059803.1 or WP_025060428.1 or WP_025060614.1

9. 3-oxoacyl-[acyl-carrier-protein] reductase (n-C8:0), EC 2.3.1.86
   3-Oxooctanoyl-[acyl-carrier protein] + H+ + NADPH <-> (R)-3-Hydroxyoctanoyl-[acyl-carrier protein] + NADP+  (cytosol)
   Genes: WP_025057669.1 or WP_025057845.1 or WP_025058225.1 or WP_025059677.1 or WP_025059961.1

10. 3-hydroxyacyl-[acyl-carrier-protein] dehydratase (n-C8:0), EC 4.2.1.59
   (R)-3-Hydroxyoctanoyl-[acyl-carrier protein] -> H2O + Trans-Oct-2-enoyl-[acyl-carrier protein]  (cytosol)
   Genes: WP_025059801.1 or WP_025060774.1

11. Enoyl-[acyl-carrier-protein] reductase (NADH) (n-C8:0), EC 2.3.1.-
   H+ + NADH + Trans-Oct-2-enoyl-[acyl-carrier protein] -> NAD+ + Octanoyl-ACP (n-C8:0ACP)  (cytosol)
   Genes: WP_025060371.1

12. 3-oxoacyl-[acyl-carrier-protein] synthase (n-C10:0), EC 2.3.1.86
   H+ + Malonyl-[acyl-carrier protein] + Octanoyl-ACP (n-C8:0ACP) -> 3-Oxodecanoyl-[acyl-carrier protein] + Acyl carrier protein + CO2  (cytosol)
   Genes: WP_025057842.1 or WP_025059803.1 or WP_025060428.1 or WP_025060614.1

13. 3-oxoacyl-[acyl-carrier-protein] reductase (n-C10:0), EC 2.3.1.86
   3-Oxodecanoyl-[acyl-carrier protein] + H+ + NADPH <-> (R)-3-Hydroxydecanoyl-[acyl-carrier protein] + NADP+  (cytosol)
   Genes: WP_025057669.1 or WP_025057845.1 or WP_025058225.1 or WP_025059677.1 or WP_025059961.1

14. 3-hydroxyacyl-[acyl-carrier-protein] dehydratase (n-C10:0), EC 4.2.1.59
   (R)-3-Hydroxydecanoyl-[acyl-carrier protein] -> H2O + Trans-Dec-2-enoyl-[acyl-carrier protein]  (cytosol)
   Genes: WP_025059801.1 or WP_025060774.1

15. Enoyl-[acyl-carrier-protein] reductase (NADH) (n-C10:0), EC 2.3.1.-
   H+ + NADH + Trans-Dec-2-enoyl-[acyl-carrier protein] -> Decanoyl-ACP (n-C10:0ACP) + NAD+  (cytosol)
   Genes: WP_025060371.1

16. 3-oxoacyl-[acyl-carrier-protein] synthase (n-C12:0), EC 2.3.1.86
   Decanoyl-ACP (n-C10:0ACP) + H+ + Malonyl-[acyl-carrier protein] -> 3-Oxododecanoyl-[acyl-carrier protein] + Acyl carrier protein + CO2  (cytosol)
   Genes: WP_025057842.1 or WP_025059803.1 or WP_025060428.1 or WP_025060614.1

17. 3-oxoacyl-[acyl-carrier-protein] reductase (n-C12:0), EC 2.3.1.86
   3-Oxododecanoyl-[acyl-carrier protein] + H+ + NADPH <-> (R)-3-Hydroxydodecanoyl-[acyl-carrier protein] + NADP+  (cytosol)
   Genes: WP_025057669.1 or WP_025057845.1 or WP_025058225.1 or WP_025059677.1 or WP_025059961.1

18. 3-hydroxyacyl-[acyl-carrier-protein] dehydratase (n-C12:0), EC 4.2.1.59
   (R)-3-Hydroxydodecanoyl-[acyl-carrier protein] -> H2O + Trans-Dodec-2-enoyl-[acyl-carrier protein]  (cytosol)
   Genes: WP_025059801.1 or WP_025060774.1

19. Enoyl-[acyl-carrier-protein] reductase (NADH) (n-C12:0), EC 2.3.1.-
   H+ + NADH + Trans-Dodec-2-enoyl-[acyl-carrier protein] -> Dodecanoyl-ACP (n-C12:0ACP) + NAD+  (cytosol)
   Genes: WP_025060371.1

20. 3-oxoacyl-[acyl-carrier-protein] synthase (n-C14:0), EC 2.3.1.86
   Dodecanoyl-ACP (n-C12:0ACP) + H+ + Malonyl-[acyl-carrier protein] -> 3-Oxotetradecanoyl-[acyl-carrier protein] + Acyl carrier protein + CO2  (cytosol)
   Genes: WP_025057842.1 or WP_025059803.1 or WP_025060428.1 or WP_025060614.1

21. 3-oxoacyl-[acyl-carrier-protein] reductase (n-C14:0), EC 2.3.1.86
   3-Oxotetradecanoyl-[acyl-carrier protein] + H+ + NADPH <-> (R)-3-Hydroxytetradecanoyl-[acyl-carrier protein] + NADP+  (cytosol)
   Genes: WP_025057669.1 or WP_025057845.1 or WP_025058225.1 or WP_025059677.1 or WP_025059961.1

22. 3-hydroxyacyl-[acyl-carrier-protein] dehydratase (n-C14:0), EC 4.2.1.59
   (R)-3-Hydroxytetradecanoyl-[acyl-carrier protein] -> H2O + Trans-Tetradec-2-enoyl-[acyl-carrier protein]  (cytosol)
   Genes: WP_025059801.1 or WP_025060774.1

23. Enoyl-[acyl-carrier-protein] reductase (NADH) (n-C14:0), EC 2.3.1.-
   H+ + NADH + Trans-Tetradec-2-enoyl-[acyl-carrier protein] -> Myristoyl-ACP (n-C14:0ACP) + NAD+  (cytosol)
   Genes: WP_025060371.1

24. 3-oxoacyl-[acyl-carrier-protein] synthase (n-C16:0), EC 2.3.1.86
   H+ + Malonyl-[acyl-carrier protein] + Myristoyl-ACP (n-C14:0ACP) -> 3-Oxohexadecanoyl-[acyl-carrier protein] + Acyl carrier protein + CO2  (cytosol)
   Genes: WP_025057842.1 or WP_025059803.1 or WP_025060428.1 or WP_025060614.1

25. 3-oxoacyl-[acyl-carrier-protein] reductase (n-C16:0), EC 2.3.1.86
   3-Oxohexadecanoyl-[acyl-carrier protein] + H+ + NADPH <-> R-3-hydroxypalmitoyl-[acyl-carrier protein] + NADP+  (cytosol)
   Genes: WP_025057669.1 or WP_025057845.1 or WP_025058225.1 or WP_025059677.1 or WP_025059961.1

26. 3-hydroxyacyl-[acyl-carrier-protein] dehydratase (n-C16:0), EC 4.2.1.59
   R-3-hydroxypalmitoyl-[acyl-carrier protein] -> H2O + Trans-Hexadec-2-enoyl-[acyl-carrier protein]  (cytosol)
   Genes: WP_025059801.1 or WP_025060774.1

27. Enoyl-[acyl-carrier-protein] reductase (NADH) (n-C16:0), EC 1.3.1.9
   H+ + NADH + Trans-Hexadec-2-enoyl-[acyl-carrier protein] -> NAD+ + Palmitoyl-ACP (n-C16:0ACP)  (cytosol)
   Genes: WP_025060371.1

28. 3-oxoacyl-[acyl-carrier-protein] synthase (n-C18:0), EC 2.3.1.41
   H+ + Malonyl-[acyl-carrier protein] + Palmitoyl-ACP (n-C16:0ACP) -> 3-Oxooctadecanoyl-[acyl-carrier protein] + Acyl carrier protein + CO2  (cytosol)
   Genes: WP_025057842.1 or WP_025059803.1 or WP_025060428.1 or WP_025060614.1

29. 3-oxoacyl-[acyl-carrier-protein] reductase (n-C18:0), EC 1.1.1.100
   3-Oxooctadecanoyl-[acyl-carrier protein] + H+ + NADPH <-> (R)-3-Hydroxyoctadecanoyl-[acyl-carrier protein] + NADP+  (cytosol)
   Genes: WP_025057669.1 or WP_025057845.1 or WP_025058225.1 or WP_025059677.1 or WP_025059961.1

30. 3-hydroxyacyl-[acyl-carrier-protein] dehydratase (n-C18:0), EC 4.2.1.61
   (R)-3-Hydroxyoctadecanoyl-[acyl-carrier protein] -> H2O + Trans-octadec-2-enoyl-[acyl-carrier protein]  (cytosol)
   Genes: WP_025059801.1 or WP_025060774.1

31. Enoyl-[acyl-carrier-protein] reductase (NADH) (n-C18:0), EC 1.3.1.9
   H+ + NADH + Trans-octadec-2-enoyl-[acyl-carrier protein] -> NAD+ + Octadecanoyl-ACP (n-C18:0ACP)  (cytosol)
   Genes: WP_025060371.1

32. Enoyl-[acyl-carrier-protein] reductase (NADPH) (n-C18:0), EC 1.3.1.10
   H+ + NADPH + Trans-octadec-2-enoyl-[acyl-carrier protein] -> NADP+ + Octadecanoyl-ACP (n-C18:0ACP)  (cytosol)
   Genes: WP_025060371.1

33. Acyl-[acyl-carrier-protein] synthetase  (n-C18:0), EC 6.2.1.20
   Acyl carrier protein + ATP + Octadecanoate (n-C18:0) -> AMP + Octadecanoyl-ACP (n-C18:0ACP) + Diphosphate  (cytosol)

34. Acyl-[acyl-carrier-protein] synthetase  (n-C10:0), EC 6.2.1.20
   Acyl carrier protein + ATP + Decanoate (n-C10:0) -> AMP + Decanoyl-ACP (n-C10:0ACP) + Diphosphate  (cytosol)

35. Enoyl-[acyl-carrier-protein] reductase (NADPH) (n-C16:0), EC 1.3.1.10
   H+ + NADPH + Trans-Hexadec-2-enoyl-[acyl-carrier protein] -> NADP+ + Palmitoyl-ACP (n-C16:0ACP)  (cytosol)
   Genes: WP_025060371.1

36. Enoyl-[acyl-carrier-protein] reductase (NADPH) (n-C14:0), EC 2.3.1.86
   H+ + NADPH + Trans-Tetradec-2-enoyl-[acyl-carrier protein] -> Myristoyl-ACP (n-C14:0ACP) + NADP+  (cytosol)
   Genes: WP_025060371.1

37. Enoyl-[acyl-carrier-protein] reductase (NADPH) (n-C12:0), EC 2.3.1.86
   H+ + NADPH + Trans-Dodec-2-enoyl-[acyl-carrier protein] -> Dodecanoyl-ACP (n-C12:0ACP) + NADP+  (cytosol)
   Genes: WP_025060371.1

38. Enoyl-[acyl-carrier-protein] reductase (NADPH) (n-C10:0), EC 2.3.1.86
   H+ + NADPH + Trans-Dec-2-enoyl-[acyl-carrier protein] -> Decanoyl-ACP (n-C10:0ACP) + NADP+  (cytosol)
   Genes: WP_025060371.1

39. Trans-2-decenoyl-ACP isomerase
   Trans-Dec-2-enoyl-[acyl-carrier protein] <-> Cis-dec-3-enoyl-[acyl-carrier protein] (n-C10:1)  (cytosol)
   Genes: WP_025059801.1 or WP_025060774.1

40. 3-oxoacyl-[acyl-carrier-protein] synthase (n-C12:1), EC 2.3.1.41
   Cis-dec-3-enoyl-[acyl-carrier protein] (n-C10:1) + H+ + Malonyl-[acyl-carrier protein] -> 3-oxo-cis-dodec-5-enoyl-[acyl-carrier protein] + Acyl carrier protein + CO2  (cytosol)
   Genes: WP_025057842.1 or WP_025059803.1 or WP_025060428.1 or WP_025060614.1

41. 3-oxoacyl-[acyl-carrier-protein] reductase (n-C12:1), EC 1.1.1.100
   3-oxo-cis-dodec-5-enoyl-[acyl-carrier protein] + H+ + NADPH -> (R)-3-hydroxy-cis-dodec-5-enoyl-[acyl-carrier protein] + NADP+  (cytosol)
   Genes: WP_025057669.1 or WP_025057845.1 or WP_025058225.1 or WP_025059677.1 or WP_025059961.1

42. 3-hydroxyacyl-[acyl-carrier-protein] dehydratase (n-C12:1), EC 4.2.1.61
   (R)-3-hydroxy-cis-dodec-5-enoyl-[acyl-carrier protein] -> H2O + Trans-3-cis-5-dodecenoyl-[acyl-carrier protein]  (cytosol)
   Genes: WP_025059801.1 or WP_025060774.1

43. Enoyl-[acyl-carrier-protein] reductase (NADH) (n-C12:1), EC 1.3.1.9
   H+ + NADH + Trans-3-cis-5-dodecenoyl-[acyl-carrier protein] -> Cis-dodec-5-enoyl-[acyl-carrier protein] (n-C12:1) + NAD+  (cytosol)
   Genes: WP_025060371.1

44. 3-oxoacyl-[acyl-carrier-protein] synthase (n-C14:1), EC 2.3.1.41
   Cis-dodec-5-enoyl-[acyl-carrier protein] (n-C12:1) + H+ + Malonyl-[acyl-carrier protein] -> 3-oxo-cis-myristol-7-eoyl-[acyl-carrier protein] + Acyl carrier protein + CO2  (cytosol)
   Genes: WP_025057842.1 or WP_025059803.1 or WP_025060428.1 or WP_025060614.1

45. 3-oxoacyl-[acyl-carrier-protein] reductase (n-C14:1), EC 1.1.1.100
   3-oxo-cis-myristol-7-eoyl-[acyl-carrier protein] + H+ + NADPH -> (R)-3-hydroxy-cis-myristol-7-eoyl-[acyl-carrier protein] + NADP+  (cytosol)
   Genes: WP_025057669.1 or WP_025057845.1 or WP_025058225.1 or WP_025059677.1 or WP_025059961.1

46. 3-hydroxyacyl-[acyl-carrier-protein] dehydratase (n-C14:1), EC 4.2.1.61
   (R)-3-hydroxy-cis-myristol-7-eoyl-[acyl-carrier protein] -> H2O + Trans-3-cis-7-myristoleoyl-[acyl-carrier protein]  (cytosol)
   Genes: WP_025059801.1 or WP_025060774.1

47. Enoyl-[acyl-carrier-protein] reductase (NADH) (n-C14:1), EC 1.3.1.9
   H+ + NADH + Trans-3-cis-7-myristoleoyl-[acyl-carrier protein] -> NAD+ + Cis-tetradec-7-enoyl-[acyl-carrier protein] (n-C14:1)  (cytosol)
   Genes: WP_025060371.1

48. 3-oxoacyl-[acyl-carrier-protein] synthase (n-C16:1), EC 2.3.1.41
   H+ + Malonyl-[acyl-carrier protein] + Cis-tetradec-7-enoyl-[acyl-carrier protein] (n-C14:1) -> 3-oxo-cis-palm-9-eoyl-[acyl-carrier protein] + Acyl carrier protein + CO2  (cytosol)
   Genes: WP_025057842.1 or WP_025059803.1 or WP_025060428.1 or WP_025060614.1

49. 3-oxoacyl-[acyl-carrier-protein] reductase (n-C16:1), EC 1.1.1.100
   3-oxo-cis-palm-9-eoyl-[acyl-carrier protein] + H+ + NADPH -> (R)-3-hydroxy-cis-palm-9-eoyl-[acyl-carrier protein] + NADP+  (cytosol)
   Genes: WP_025057669.1 or WP_025057845.1 or WP_025058225.1 or WP_025059677.1 or WP_025059961.1

50. 3-hydroxyacyl-[acyl-carrier-protein] dehydratase (n-C16:1), EC 4.2.1.61
   (R)-3-hydroxy-cis-palm-9-eoyl-[acyl-carrier protein] -> H2O + Trans-3-cis-9-palmitoleoyl-[acyl-carrier protein]  (cytosol)
   Genes: WP_025059801.1 or WP_025060774.1

51. Enoyl-[acyl-carrier-protein] reductase (NADH) (n-C16:1), EC 1.3.1.9
   H+ + NADH + Trans-3-cis-9-palmitoleoyl-[acyl-carrier protein] -> Cis-hexadec-9-enoyl-[acyl-carrier protein] (n-C16:1) + NAD+  (cytosol)
   Genes: WP_025060371.1

52. 3-oxoacyl-[acyl-carrier-protein] synthase (n-C18:1), EC 2.3.1.179
   H+ + Cis-hexadec-9-enoyl-[acyl-carrier protein] (n-C16:1) + Malonyl-[acyl-carrier protein] -> 3-oxo-cis-vacc-11-enoyl-[acyl-carrier protein] + Acyl carrier protein + CO2  (cytosol)
   Genes: WP_025057842.1 or WP_025059803.1 or WP_025060428.1 or WP_025060614.1

53. 3-oxoacyl-[acyl-carrier-protein] reductase (n-C18:1), EC 1.1.1.100
   3-oxo-cis-vacc-11-enoyl-[acyl-carrier protein] + H+ + NADPH -> (R)-3-hydroxy-cis-vacc-11-enoyl-[acyl-carrier protein] + NADP+  (cytosol)
   Genes: WP_025057669.1 or WP_025057845.1 or WP_025058225.1 or WP_025059677.1 or WP_025059961.1

54. 3-hydroxyacyl-[acyl-carrier-protein] dehydratase (n-C18:1), EC 4.2.1.61
   (R)-3-hydroxy-cis-vacc-11-enoyl-[acyl-carrier protein] -> H2O + Trans-3-cis-11-vacceoyl-[acyl-carrier protein]  (cytosol)
   Genes: WP_025059801.1 or WP_025060774.1

55. Enoyl-[acyl-carrier-protein] reductase (NADH) (n-C18:1), EC 1.3.1.9
   H+ + NADH + Trans-3-cis-11-vacceoyl-[acyl-carrier protein] -> NAD+ + Cis-octadec-11-enoyl-[acyl-carrier protein] (n-C18:1)  (cytosol)
   Genes: WP_025060371.1

56. Enoyl-[acyl-carrier-protein] reductase (NADPH) (n-C18:1), EC 1.3.1.10
   H+ + NADPH + Trans-3-cis-11-vacceoyl-[acyl-carrier protein] -> NADP+ + Cis-octadec-11-enoyl-[acyl-carrier protein] (n-C18:1)  (cytosol)
   Genes: WP_025060371.1

57. Enoyl-[acyl-carrier-protein] reductase (NADPH) (n-C16:1), EC 1.3.1.10
   H+ + NADPH + Trans-3-cis-9-palmitoleoyl-[acyl-carrier protein] -> Cis-hexadec-9-enoyl-[acyl-carrier protein] (n-C16:1) + NADP+  (cytosol)
   Genes: WP_025060371.1

58. Enoyl-[acyl-carrier-protein] reductase (NADPH) (n-C14:1), EC 1.3.1.10
   H+ + NADPH + Trans-3-cis-7-myristoleoyl-[acyl-carrier protein] -> NADP+ + Cis-tetradec-7-enoyl-[acyl-carrier protein] (n-C14:1)  (cytosol)
   Genes: WP_025060371.1

59. Enoyl-[acyl-carrier-protein] reductase (NADPH) (n-C12:1), EC 1.3.1.10
   H+ + NADPH + Trans-3-cis-5-dodecenoyl-[acyl-carrier protein] -> Cis-dodec-5-enoyl-[acyl-carrier protein] (n-C12:1) + NADP+  (cytosol)
   Genes: WP_025060371.1

60. Enoyl-[acyl-carrier-protein] reductase (NADPH) (n-C8:0), EC 2.3.1.86
   H+ + NADPH + Trans-Oct-2-enoyl-[acyl-carrier protein] -> NADP+ + Octanoyl-ACP (n-C8:0ACP)  (cytosol)
   Genes: WP_025060371.1

61. Enoyl-[acyl-carrier-protein] reductase (NADPH) (n-C6:0), EC 2.3.1.86
   H+ + NADPH + Trans-Hex-2-enoyl-[acyl-carrier protein] -> Hexanoyl-ACP (n-C6:0ACP) + NADP+  (cytosol)
   Genes: WP_025060371.1

62. Enoyl-[acyl-carrier-protein] reductase (NADPH) (n-C4:0), EC 2.3.1.86
   But-2-enoyl-[acyl-carrier protein] + H+ + NADPH -> Butyryl-ACP (n-C4:0ACP) + NADP+  (cytosol)
   Genes: WP_025060371.1

63. D-alanine-D-alanine ligase (reversible), EC 6.3.2.4
   2 D-Alanine + ATP <-> ADP + D-Alanyl-D-alanine + H+ + Phosphate  (cytosol)
   Genes: WP_037952012.1

64. UDP-N-acetylmuramoyl-L-alanyl-D-glutamyl-meso-2,6-diaminopimeloyl-D-alanyl-D-alanine synthetase, EC 6.3.2.10
   D-Alanyl-D-alanine + ATP + UDP-N-acetylmuramoyl-L-alanyl-D-gamma-glutamyl-meso-2,6-diaminopimelate -> ADP + H+ + Phosphate + UDP-N-acetylmuramoyl-L-alanyl-D-glutamyl-meso-2,6-diaminopimeloyl-D-alanyl-D-alanine  (cytosol)
   Genes: WP_025060202.1

65. Phospho-N-acetylmuramoyl-pentapeptide-transferase (meso-2,6-diaminopimelate), EC 2.7.8.13
   Undecaprenyl phosphate + UDP-N-acetylmuramoyl-L-alanyl-D-glutamyl-meso-2,6-diaminopimeloyl-D-alanyl-D-alanine -> Undecaprenyl-diphospho-N-acetylmuramoyl-L-alanyl-D-glutamyl-meso-2,6-diaminopimeloyl-D-alanyl-D-alanine + UMP  (cytosol)
   Genes: WP_025060203.1

66. UDP-N-acetylglucosamine-N-acetylmuramyl-(pentapeptide)pyrophosphoryl-undecaprenol N-acetylglucosamine transferase, EC 2.4.1.227
   UDP-N-acetyl-D-glucosamine + Undecaprenyl-diphospho-N-acetylmuramoyl-L-alanyl-D-glutamyl-meso-2,6-diaminopimeloyl-D-alanyl-D-alanine -> H+ + Undecaprenyl-diphospho-N-acetylmuramoyl-(N-acetylglucosamine)-L-ala-D-glu-meso-2,6-diaminopimeloyl-D-ala-D-ala + UDP  (cytosol)
   Genes: WP_037951913.1

67. Fatty-acid-CoA ligase (decanoate transport via vectoral Co-A coupling)
   ATP [cytosol] + CoA [cytosol] + Decanoate (n-C10:0) [periplasm] + H+ [periplasm] -> AMP [cytosol] + Decanoyl-CoA (n-C10:0CoA) [cytosol] + H+ [cytosol] + Diphosphate [cytosol]
   Genes: WP_025057894.1 or WP_025059293.1 or WP_037952493.1

68. Fatty-acid-CoA thioesterase (decanoate), EC 3.1.2.2
   Decanoyl-CoA (n-C10:0CoA) + H2O -> CoA + Decanoate (n-C10:0) + H+  (cytosol)
   Genes: WP_025057671.1

69. Fatty-acid-CoA ligase (dodecanoate transport via vectoral Co-A coupling)
   ATP [cytosol] + CoA [cytosol] + Dodecanoate (n-C12:0) [periplasm] + H+ [periplasm] -> AMP [cytosol] + Dodecanoyl-CoA (n-C12:0CoA) [cytosol] + H+ [cytosol] + Diphosphate [cytosol]
   Genes: WP_025057894.1 or WP_025059293.1 or WP_037952493.1

70. Fatty-acid-CoA thioesterase (dodecanoate), EC 3.1.2.2
   Dodecanoyl-CoA (n-C12:0CoA) + H2O -> CoA + Dodecanoate (n-C12:0) + H+  (cytosol)
   Genes: WP_025057671.1

71. Fatty-acid-CoA ligase (tetradecanoate transport via vectoral Co-A coupling)
   ATP [cytosol] + CoA [cytosol] + H+ [periplasm] + Tetradecanoate (n-C14:0) [periplasm] -> AMP [cytosol] + H+ [cytosol] + Diphosphate [cytosol] + Tetradecanoyl-CoA (n-C14:0CoA) [cytosol]
   Genes: WP_025057894.1 or WP_025059293.1 or WP_037952493.1

72. Fatty-acid-CoA thioesterase (tetradecanoate), EC 3.1.2.2
   H2O + Tetradecanoyl-CoA (n-C14:0CoA) -> CoA + H+ + Tetradecanoate (n-C14:0)  (cytosol)
   Genes: WP_025057671.1

73. Fatty-acid-CoA ligase (tetradecenoate transport via vectoral Co-A coupling)
   ATP [cytosol] + CoA [cytosol] + H+ [periplasm] + Tetradecenoate (n-C14:1) [periplasm] -> AMP [cytosol] + H+ [cytosol] + Diphosphate [cytosol] + Tetradecenoyl-CoA (n-C14:1CoA) [cytosol]
   Genes: WP_025057894.1 or WP_037952493.1

74. Fatty-acid-CoA thioesterase (tetradecenoate)
   H2O + Tetradecenoyl-CoA (n-C14:1CoA) -> CoA + H+ + Tetradecenoate (n-C14:1)  (cytosol)
   Genes: WP_025057671.1

75. Fatty-acid-CoA ligase (hexadecanoate transport via vectoral Co-A coupling)
   ATP [cytosol] + CoA [cytosol] + H+ [periplasm] + Hexadecanoate (n-C16:0) [periplasm] -> AMP [cytosol] + H+ [cytosol] + Palmitoyl-CoA (n-C16:0CoA) [cytosol] + Diphosphate [cytosol]
   Genes: WP_025057894.1 or WP_025059293.1 or WP_037952493.1

76. Fatty-acid-CoA thioesterase (hexadecanoate), EC 3.1.2.22
   H2O + Palmitoyl-CoA (n-C16:0CoA) -> CoA + H+ + Hexadecanoate (n-C16:0)  (cytosol)
   Genes: WP_025057671.1

77. Fatty-acid-CoA ligase (hexadecenoate transport via vectoral Co-A coupling)
   ATP [cytosol] + CoA [cytosol] + H+ [periplasm] + Hexadecenoate (n-C16:1) [periplasm] -> AMP [cytosol] + H+ [cytosol] + Hexadecenoyl-CoA (n-C16:1CoA) [cytosol] + Diphosphate [cytosol]
   Genes: WP_025057894.1 or WP_037952493.1

78. Fatty-acid-CoA thioesterase (hexadecenoate)
   H2O + Hexadecenoyl-CoA (n-C16:1CoA) -> CoA + H+ + Hexadecenoate (n-C16:1)  (cytosol)
   Genes: WP_025057671.1

79. Fatty-acid-CoA ligase (octadecanoate transport via vectoral Co-A coupling)
   ATP [cytosol] + CoA [cytosol] + H+ [periplasm] + Octadecanoate (n-C18:0) [periplasm] -> AMP [cytosol] + H+ [cytosol] + Diphosphate [cytosol] + Stearoyl-CoA (n-C18:0CoA) [cytosol]
   Genes: WP_025057894.1 or WP_037952493.1

80. Fatty-acid-CoA thioesterase (octadecanoate), EC 3.1.2.2
   H2O + Stearoyl-CoA (n-C18:0CoA) -> CoA + H+ + Octadecanoate (n-C18:0)  (cytosol)
   Genes: WP_025057671.1

81. Fatty-acid-CoA ligase (octadecenoate transport via vectoral Co-A coupling)
   ATP [cytosol] + CoA [cytosol] + H+ [periplasm] + Octadecenoate (n-C18:1) [periplasm] -> AMP [cytosol] + H+ [cytosol] + Octadecenoyl-CoA (n-C18:1CoA) [cytosol] + Diphosphate [cytosol]
   Genes: WP_025057894.1 or WP_037952493.1

82. Fatty-acid-CoA thioesterase (octadecenoate)
   H2O + Octadecenoyl-CoA (n-C18:1CoA) -> CoA + H+ + Octadecenoate (n-C18:1)  (cytosol)
   Genes: WP_025057671.1

83. Fatty-acid-CoA ligase (hexanoate transport via vectoral Co-A coupling)
   ATP [cytosol] + CoA [cytosol] + H+ [periplasm] + Hexanoate (n-C6:0) [periplasm] -> AMP [cytosol] + H+ [cytosol] + Hexanoyl-CoA (n-C6:0CoA) [cytosol] + Diphosphate [cytosol]
   Genes: WP_025057894.1 or WP_025059293.1 or WP_037952493.1

84. Fatty-acid-CoA thioesterase (hexanoate)
   H2O + Hexanoyl-CoA (n-C6:0CoA) -> CoA + H+ + Hexanoate (n-C6:0)  (cytosol)
   Genes: WP_025057671.1

85. Fatty-acid-CoA ligase (octanoate transport via vectoral Co-A coupling)
   ATP [cytosol] + CoA [cytosol] + H+ [periplasm] + Octanoate (n-C8:0) [periplasm] -> AMP [cytosol] + H+ [cytosol] + Octanoyl-CoA (n-C8:0CoA) [cytosol] + Diphosphate [cytosol]
   Genes: WP_025057894.1 or WP_025059293.1 or WP_037952493.1

86. Fatty-acid-CoA thioesterase (octanoate)
   H2O + Octanoyl-CoA (n-C8:0CoA) -> CoA + H+ + Octanoate (n-C8:0)  (cytosol)
   Genes: WP_025057671.1

87. Glucosamine-1-phosphate N-acetyltransferase, EC 2.3.1.157
   Acetyl-CoA + D-Glucosamine 1-phosphate -> N-Acetyl-D-glucosamine 1-phosphate + CoA + H+  (cytosol)
   Genes: WP_025058542.1 or WP_025060259.1

88. UDP-N-acetylglucosamine diphosphorylase, EC 2.7.7.23
   N-Acetyl-D-glucosamine 1-phosphate + H+ + UTP -> Diphosphate + UDP-N-acetyl-D-glucosamine  (cytosol)
   Genes: WP_025058542.1 or WP_025060259.1

89. UDP-N-acetylglucosamine 1-carboxyvinyltransferase, EC 2.5.1.7
   Phosphoenolpyruvate + UDP-N-acetyl-D-glucosamine -> Phosphate + UDP-N-acetyl-3-O-(1-carboxyvinyl)-D-glucosamine  (cytosol)
   Genes: WP_025058391.1

90. UDP-N-acetylenolpyruvoylglucosamine reductase, EC 1.3.1.98
   H+ + NADPH + UDP-N-acetyl-3-O-(1-carboxyvinyl)-D-glucosamine -> NADP+ + UDP-N-acetylmuramate  (cytosol)
   Genes: WP_025060213.1

91. UDP-N-acetylmuramoyl-L-alanine synthetase, EC 6.3.2.8
   L-Alanine + ATP + UDP-N-acetylmuramate -> ADP + H+ + Phosphate + UDP-N-acetylmuramoyl-L-alanine  (cytosol)
   Genes: WP_025060209.1

92. UDP-N-acetylmuramoyl-L-alanyl-D-glutamate synthetase, EC 6.3.2.9
   ATP + D-Glutamate + UDP-N-acetylmuramoyl-L-alanine -> ADP + H+ + Phosphate + UDP-N-acetylmuramoyl-L-alanyl-D-glutamate  (cytosol)
   Genes: WP_025060205.1

93. UDP-N-acetylmuramoyl-L-alanyl-D-glutamyl-meso-2,6-diaminopimelate synthetase, EC 6.3.2.13
   Meso-2,6-Diaminoheptanedioate + ATP + UDP-N-acetylmuramoyl-L-alanyl-D-glutamate -> ADP + H+ + Phosphate + UDP-N-acetylmuramoyl-L-alanyl-D-gamma-glutamyl-meso-2,6-diaminopimelate  (cytosol)
   Genes: WP_025060201.1

94. Alpha-D-glucose cytidylyltransferase, EC 2.7.7.33
   CTP + D-Glucose 1-phosphate + H+ <-> Diphosphate + CDP-glucose  (cytosol)

95. CDP glucose 4 6 dehydratase, EC 4.2.1.45
   CDP-glucose -> H2O + CDP-4-dehydro-6-deoxy-D-glucose  (cytosol)

96. CDP 4 dehydro 6 deoxyglucose reductase
   H+ + NADH + CDP-4-dehydro-6-deoxy-D-glucose -> H2O + NAD+ + CDP-4-dehydro-3-6-dideoxy-D-glucose  (cytosol)

97. CDP abequose synthase
   H+ + NADH + CDP-4-dehydro-3-6-dideoxy-D-glucose -> NAD+ + CDP-abequose  (cytosol)

98. Abequosyl transferase
   CDP-abequose + Undecaprenyl diphosphate galactose-rhamnose-mannose -> CDP + H+ + Undecaprenyl diphosphate galactose-rhamnose-mannose-abequose  (cytosol)

99. O-antigen Acetyl-Transferase
   Acetyl-CoA + Undecaprenyl diphosphate galactose-rhamnose-mannose-abequose -> CoA + Undecaprenyl diphosphate galactose-rhamnose-mannose-abequose-acetyl  (cytosol)

100. Glucose-1-phosphate thymidylyltransferase, EC 2.7.7.24
   DTTP + D-Glucose 1-phosphate + H+ -> DTDPglucose + Diphosphate  (cytosol)
   Genes: WP_025057567.1

101. DTDPglucose 4,6-dehydratase, EC 4.2.1.46
   DTDPglucose -> DTDP-4-dehydro-6-deoxy-D-glucose + H2O  (cytosol)
   Genes: WP_025057569.1 or WP_025057591.1

102. DTDP-4-dehydrorhamnose 3,5-epimerase, EC 5.1.3.13
   DTDP-4-dehydro-6-deoxy-D-glucose -> DTDP-4-dehydro-6-deoxy-L-mannose  (cytosol)
   Genes: WP_025057570.1

103. DTDP-4-dehydrorhamnose reductase, EC 1.1.1.133
   DTDP-4-dehydro-6-deoxy-L-mannose + H+ + NADPH -> DTDP-L-rhamnose + NADP+  (cytosol)
   Genes: WP_025057568.1

104. Rhamnosyl transferase
   DTDP-L-rhamnose + Undecaprenyl diphosphate galactose -> DTDP + H+ + Undecaprenyl diphosphate galactose-rhamnose  (cytosol)

105. Mannosyl transferase
   GDP-D-mannose + Undecaprenyl diphosphate galactose-rhamnose -> GDP + H+ + Undecaprenyl diphosphate galactose-rhamnose-mannose  (cytosol)

106. UTP-glucose-1-phosphate uridylyltransferase (irreversible), EC 2.7.7.9
   D-Glucose 1-phosphate + H+ + UTP -> Diphosphate + UDPglucose  (cytosol)
   Genes: WP_025059084.1

107. UDPglucose 6-dehydrogenase, EC 1.1.1.22
   H2O + 2 NAD+ + UDPglucose -> 3 H+ + 2 NADH + UDP-D-glucuronate  (cytosol)
   Genes: WP_037968731.1

108. Glutamine-fructose-6-phosphate transaminase, EC 2.6.1.16
   D-Fructose 6-phosphate + L-Glutamine -> D-Glucosamine 6-phosphate + L-Glutamate  (cytosol)
   Genes: WP_025060258.1

109. Phosphoglucosamine mutase, EC 5.4.2.10
   D-Glucosamine 1-phosphate <-> D-Glucosamine 6-phosphate  (cytosol)
   Genes: WP_025057563.1 or WP_025058016.1

110. Glutamate racemase, EC 5.1.1.3
   D-Glutamate <-> L-Glutamate  (cytosol)
   Genes: WP_025060344.1

111. Mannose-1-phosphate guanylyltransferase (GDP), EC 2.7.7.22
   GDP + H+ + D-Mannose 1-phosphate -> GDP-D-mannose + Phosphate  (cytosol)
   Genes: WP_025057571.1

112. GDP-mannose mannosyl hydrolase
   GDP-D-mannose + H2O -> GDP + H+ + D-Mannose  (cytosol)

113. Murein D,D-carboxypeptidase (murein5p3p) (periplasm), EC 3.4.16.4
   H2O + Two linked disacharide pentapeptide and tripeptide murein units (uncrosslinked, middle of chain) -> D-Alanine + Two linked disacharide tetrapeptide and tripeptide murein units (uncrosslinked, middle of chain)  (extracellular space)
   Genes: WP_025059344.1

114. Myo-inositol 1-phosphatase, EC 3.1.3.25
   H2O + 1D-myo-Inositol 1-phosphate -> Myo-Inositol + Phosphate  (cytosol)
   Genes: WP_025058471.1 or WP_025058808.1 or WP_025060056.1

115. Murein polymerizing transglycosylase
   2 Undecaprenyl-diphospho-N-acetylmuramoyl-(N-acetylglucosamine)-L-ala-D-glu-meso-2,6-diaminopimeloyl-D-ala-D-ala -> 2 H+ + Two linked disacharide pentapeptide murein units (uncrosslinked, middle of chain) + 2 Undecaprenyl diphosphate  (extracellular space)
   Genes: WP_025059245.1

116. Murein crosslinking transpeptidase 1A:(A2pm->D-ala) (periplasm)
   Two linked disacharide pentapeptide murein units (uncrosslinked, middle of chain) -> D-Alanine + Two disacharide linked murein units, pentapeptide crosslinked tetrapeptide (A2pm->D-ala) (middle of chain)  (extracellular space)
   Genes: WP_025059245.1

117. Murein D,D-carboxypeptidase (murein5px4p) (periplasm), EC 3.4.16.4
   H2O + Two disacharide linked murein units, pentapeptide crosslinked tetrapeptide (A2pm->D-ala) (middle of chain) -> D-Alanine + Two disacharide linked murein units, tetrapeptide corsslinked tetrapeptide (A2pm->D-ala) (middle of chain)  (extracellular space)
   Genes: WP_025059344.1

118. Murein crosslinking transpeptidase 1B:(A2pm->A2pm) (periplasm)
   Two linked disacharide pentapeptide murein units (uncrosslinked, middle of chain) -> D-Alanyl-D-alanine + Two disacharide linked murein units, pentapeptide corsslinked tripeptide (A2pm->A2pm) (middle of chain)  (extracellular space)
   Genes: WP_025059245.1

119. Murein D,D-carboxypeptidase (murein5p5p) (periplasm), EC 3.4.16.4
   H2O + Two linked disacharide pentapeptide murein units (uncrosslinked, middle of chain) -> D-Alanine + Two linked disacharide pentapeptide and tetrapeptide murein units (uncrosslinked, middle of chain)  (extracellular space)
   Genes: WP_025059344.1

120. Murein D,D-carboxypeptidase (murein5p4p) (periplasm), EC 3.4.16.4
   H2O + Two linked disacharide pentapeptide and tetrapeptide murein units (uncrosslinked, middle of chain) -> D-Alanine + Two linked disacharide tetrapeptide murein units (uncrosslinked, middle of chain)  (extracellular space)
   Genes: WP_025059344.1

121. Murein polymerizing transglycosylase 2 (three linked units)
   Two linked disacharide pentapeptide murein units (uncrosslinked, middle of chain) + Undecaprenyl-diphospho-N-acetylmuramoyl-(N-acetylglucosamine)-L-ala-D-glu-meso-2,6-diaminopimeloyl-D-ala-D-ala -> H+ + Three linked disacharide pentapeptide murein units (uncrosslinked, middle of chain) + Undecaprenyl diphosphate  (extracellular space)
   Genes: WP_025059245.1

122. Murein crosslinking transpeptidase 1A:(A2pm->D-ala) (periplasm)
   Three linked disacharide pentapeptide murein units (uncrosslinked, middle of chain) -> 2 D-Alanine + Three disacharide linked murein units (pentapeptide crosslinked tetrapeptide (A2pm->D-ala) tetrapeptide corsslinked tetrapeptide (A2pm->D-ala)) (middle of chain)  (extracellular space)
   Genes: WP_025059245.1

123. Murein D,D-carboxypeptidase (murein5px4px4p) (periplasm), EC 3.4.16.4
   H2O + Three disacharide linked murein units (pentapeptide crosslinked tetrapeptide (A2pm->D-ala) tetrapeptide corsslinked tetrapeptide (A2pm->D-ala)) (middle of chain) -> D-Alanine + Three disacharide linked murein units (tetrapeptide crosslinked tetrapeptide (A2pm->D-ala) & tetrapeptide corsslinked tetrapeptide (A2pm->D-ala)) (middle of chain)  (extracellular space)
   Genes: WP_025059344.1

124. Undecaprenyl-diphosphatase
   H2O + Undecaprenyl diphosphate -> H+ + Phosphate + Undecaprenyl phosphate  (cytosol)
   Genes: WP_037951401.1

125. Undecaprenol-phosphate galactosephosphotransferase
   2 H+ + Undecaprenyl phosphate + UDPgalactose -> UMP + Undecaprenyl diphosphate galactose  (cytosol)